Glycerolipid metabolism in Kryptolebias marmoratus

Class: Lipid metabolism. Proteins placed by automatic annotation (unreviewed entries).

Member: diacylglycerol kinase (ATP) (EC 2.7.1.107). Genes: ENSKMAG00000004995.1 (A0A3Q2ZS62), ENSKMAG00000009167.1 (A0A3Q3A8L9), ENSKMAG00000012752.1 (A0A3Q3ALS5)
  a 1,2-diacyl-sn-glycerol + ATP = a 1,2-diacyl-sn-glycero-3-phosphate + ADP + H(+) [RHEA:10272]
  1,2-di-(9Z-octadecenoyl)-sn-glycerol + ATP = 1,2-di-(9Z-octadecenoyl)-sn-glycero-3-phosphate + ADP + H(+) [RHEA:40327]
Member: diacylglycerol kinase (ATP) (EC 2.7.1.107). Genes: ENSKMAG00000020270.1 (A0A3Q3BNN6)
  a 1,2-diacyl-sn-glycerol + ATP = a 1,2-diacyl-sn-glycero-3-phosphate + ADP + H(+) [RHEA:10272]
  1,2-di-(9Z-octadecenoyl)-sn-glycerol + ATP = 1,2-di-(9Z-octadecenoyl)-sn-glycero-3-phosphate + ADP + H(+) [RHEA:40327]
  1-octadecanoyl-2-(5Z,8Z,11Z,14Z-eicosatetraenoyl)-sn-glycerol + ATP = 1-octadecanoyl-2-(5Z,8Z,11Z,14Z-eicosatetraenoyl)-sn-glycero-3-phosphate + ADP + H(+) [RHEA:40323]
  1,2-didecanoyl-sn-glycerol + ATP = 1,2-didecanoyl-sn-glycero-3-phosphate + ADP + H(+) [RHEA:43428]
Member: diacylglycerol kinase (ATP) (EC 2.7.1.107); alkylglycerol kinase (EC 2.7.1.93). Genes: ENSKMAG00000005986.1 (A0A3Q3F2U8)
  a 1,2-diacyl-sn-glycerol + ATP = a 1,2-diacyl-sn-glycero-3-phosphate + ADP + H(+) [RHEA:10272]
  1,2-di-(9Z-octadecenoyl)-sn-glycerol + ATP = 1,2-di-(9Z-octadecenoyl)-sn-glycero-3-phosphate + ADP + H(+) [RHEA:40327]
  1-octadecanoyl-2-(5Z,8Z,11Z,14Z-eicosatetraenoyl)-sn-glycerol + ATP = 1-octadecanoyl-2-(5Z,8Z,11Z,14Z-eicosatetraenoyl)-sn-glycero-3-phosphate + ADP + H(+) [RHEA:40323]
  1,2-didecanoyl-sn-glycerol + ATP = 1,2-didecanoyl-sn-glycero-3-phosphate + ADP + H(+) [RHEA:43428]
  a 1-O-alkyl-sn-glycerol + ATP = a 1-O-alkyl-sn-glycero-3-phosphate + ADP + H(+) [RHEA:16937]
  1-O-alkyl-2-acyl-sn-glycerol + ATP = 1-O-alkyl-2-acyl-sn-glycero-3-phosphate + ADP + H(+) [RHEA:44072]
  1-O-hexadecyl-2-acetyl-sn-glycerol + ATP = 1-O-hexadecyl-2-acetyl-sn-glycero-3-phosphate + ADP + H(+) [RHEA:41676]
  1-O-hexadecyl-sn-glycerol + ATP = 1-O-hexadecyl-sn-glycero-3-phosphate + ADP + H(+) [RHEA:41672]
  1-O-hexadecyl-2-(5Z,8Z,11Z,14Z-eicosatetraenoyl)-sn-glycerol + ATP = 1-O-hexadecyl-2-(5Z,8Z,11Z,14Z-eicosatetraenoyl)-sn-glycero-3-phosphate + ADP + H(+) [RHEA:40403]
  1-hexadecanoyl-2-(9Z-octadecenoyl)-sn-glycerol + ATP = 1-hexadecanoyl-2-(9Z-octadecenoyl)-sn-glycero-3-phosphate + ADP + H(+) [RHEA:43416]
  1-O-hexadecyl-2-(9Z-octadecenoyl)-sn-glycerol + ATP = 1-O-hexadecyl-2-(9Z-octadecenoyl)-sn-glycero-3-phosphate + ADP + H(+) [RHEA:40407]
  1,2-dihexadecanoyl-sn-glycerol + ATP = 1,2-dihexadecanoyl-sn-glycero-3-phosphate + ADP + H(+) [RHEA:63324]
  2-(9Z-octadecenoyl)-glycerol + ATP = 2-(9Z-octadecenoyl)-sn-glycero-3-phosphate + ADP + H(+) [RHEA:63328]
Member: diacylglycerol kinase (ATP) (EC 2.7.1.107); ceramide kinase (EC 2.7.1.138); acylglycerol kinase (EC 2.7.1.94). Genes: ENSKMAG00000021768.1 (A0A3Q3BRN7)
  a 1,2-diacyl-sn-glycerol + ATP = a 1,2-diacyl-sn-glycero-3-phosphate + ADP + H(+) [RHEA:10272]
  1,2-di-(9Z-octadecenoyl)-sn-glycerol + ATP = 1,2-di-(9Z-octadecenoyl)-sn-glycero-3-phosphate + ADP + H(+) [RHEA:40327]
  1-hexadecanoyl-sn-glycerol + ATP = 1-hexadecanoyl-sn-glycero-3-phosphate + ADP + H(+) [RHEA:43308]
  N-(hexanoyl)sphing-4-enine + ATP = N-hexanoylsphing-4-enine 1-phosphate + ADP + H(+) [RHEA:43312]
  2-(5Z,8Z,11Z,14Z-eicosatetraenoyl)-glycerol + ATP = 2-(5Z,8Z,11Z,14Z-eicosatetraenoyl)-sn-glycero-3-phosphate + ADP + H(+) [RHEA:43316]
  an N-acylsphing-4-enine + ATP = an N-acylsphing-4-enine 1-phosphate + ADP + H(+) [RHEA:17929]
  1-(9Z-octadecenoyl)-sn-glycerol + ATP = 1-(9Z-octadecenoyl)-sn-glycero-3-phosphate + ADP + H(+) [RHEA:41079]
  a monoacylglycerol + ATP = a monoacyl-sn-glycero-3-phosphate + ADP + H(+) [RHEA:19293]
  a 2-acylglycerol + ATP = a 2-acyl-sn-glycerol 3-phosphate + ADP + H(+) [RHEA:39847]
  a 1-acyl-sn-glycerol + ATP = a 1-acyl-sn-glycero-3-phosphate + ADP + H(+) [RHEA:33747]
  1-(5Z,8Z,11Z,14Z-eicosatetraenoyl)-sn-glycerol + ATP = 1-(5Z,8Z,11Z,14Z-eicosatetraenoyl)-sn-glycero-3-phosphate + ADP + H(+) [RHEA:43328]
Member: diacylglycerol O-acyltransferase (EC 2.3.1.20); retinol O-fatty-acyltransferase (EC 2.3.1.76). Genes: ENSKMAG00000005574.1 (A0A3Q3A8W1)
  an acyl-CoA + a 1,2-diacyl-sn-glycerol = a triacyl-sn-glycerol + CoA [RHEA:10868]
  2-(9Z-octadecenoyl)-glycerol + (9Z)-octadecenoyl-CoA = 1,2-di-(9Z-octadecenoyl)-sn-glycerol + CoA [RHEA:37911]
  1-(9Z-octadecenoyl)-glycerol + (9Z)-octadecenoyl-CoA = 1,2-di-(9Z-octadecenoyl)-glycerol + CoA [RHEA:37915]
  all-trans-retinol + hexadecanoyl-CoA = all-trans-retinyl hexadecanoate + CoA [RHEA:38175]
  1,2-di-(9Z-octadecenoyl)-sn-glycerol + hexadecanoyl-CoA = 1,2-di-(9Z)-octadecenoyl-3-hexadecanoyl-sn-glycerol + CoA [RHEA:38163]
  hexadecane-1,2-diol + 2 hexadecanoyl-CoA = 1,2-O,O-dihexadecanoyl-1,2-hexadecanediol + 2 CoA [RHEA:38211]
  13-cis-retinol + hexadecanoyl-CoA = 13-cis-retinyl hexadecanoate + CoA [RHEA:55296]
  hexadecan-1-ol + hexadecanoyl-CoA = hexadecyl hexadecanoate + CoA [RHEA:38167]
  1,3-di-(9Z-octadecenoyl)-glycerol + (9Z)-octadecenoyl-CoA = 1,2,3-tri-(9Z-octadecenoyl)-glycerol + CoA [RHEA:38435]
  hexadecane-1,2-diol + hexadecanoyl-CoA = 2-hydroxyhexadecyl hexadecanoate + CoA [RHEA:38171]
  1-O-(9Z-octadecyl)-3-(9Z-octadecenoyl)-glycerol + (9Z)-octadecenoyl-CoA = 1-O-(9Z-octadecenyl)-2,3-di-(9Z-octadecenoyl)glycerol + CoA [RHEA:55344]
  1,2-di-(9Z-octadecenoyl)-glycerol + (9Z)-octadecenoate + H(+) = 1,2,3-tri-(9Z-octadecenoyl)-glycerol + H2O [RHEA:38379]
  1,2-di-(9Z-octadecenoyl)-sn-glycerol + (9Z)-octadecenoyl-CoA = 1,2,3-tri-(9Z-octadecenoyl)-glycerol + CoA [RHEA:38219]
  2,3-di-(9Z)-octadecenoyl-sn-glycerol + (9Z)-octadecenoyl-CoA = 1,2,3-tri-(9Z-octadecenoyl)-glycerol + CoA [RHEA:38439]
  2-(9Z-octadecenoyl)-glycerol + hexadecanoyl-CoA = 1-hexadecanoyl-2-(9Z-octadecenoyl)-sn-glycerol + CoA [RHEA:38071]
  1-octadecanoyl-2-(5Z,8Z,11Z,14Z-eicosatetraenoyl)-sn-glycerol + (9Z)-octadecenoyl-CoA = 1-octadecanoyl-2-(5Z,8Z,11Z,14Z)-eicosatetraenoyl-3-(9Z)-octadecenoyl-sn-glycerol + CoA [RHEA:38307]
  all-trans-retinol + an acyl-CoA = an all-trans-retinyl ester + CoA [RHEA:11488]
  1-O-(9Z-octadecenyl)-glycerol + (9Z)-octadecenoyl-CoA = 1-O-(9Z-octadecyl)-3-(9Z-octadecenoyl)-glycerol + CoA [RHEA:55340]
Member: diacylglycerol O-acyltransferase (EC 2.3.1.20); retinol O-fatty-acyltransferase (EC 2.3.1.76). Genes: ENSKMAG00000009340.1 (A0A3Q3A7R4)
  all-trans-retinol + hexadecanoyl-CoA = all-trans-retinyl hexadecanoate + CoA [RHEA:38175]
  1,3-di-(9Z-octadecenoyl)-glycerol + (9Z)-octadecenoyl-CoA = 1,2,3-tri-(9Z-octadecenoyl)-glycerol + CoA [RHEA:38435]
  2,3-di-(9Z)-octadecenoyl-sn-glycerol + (9Z)-octadecenoyl-CoA = 1,2,3-tri-(9Z-octadecenoyl)-glycerol + CoA [RHEA:38439]
  an acyl-CoA + a 1,2-diacyl-sn-glycerol = a triacyl-sn-glycerol + CoA [RHEA:10868]
  1-O-(9Z-octadecyl)-3-(9Z-octadecenoyl)-glycerol + (9Z)-octadecenoyl-CoA = 1-O-(9Z-octadecenyl)-2,3-di-(9Z-octadecenoyl)glycerol + CoA [RHEA:55344]
  2-(9Z-octadecenoyl)-glycerol + (9Z)-octadecenoyl-CoA = 1,2-di-(9Z-octadecenoyl)-sn-glycerol + CoA [RHEA:37911]
  1-(9Z-octadecenoyl)-glycerol + (9Z)-octadecenoyl-CoA = 1,2-di-(9Z-octadecenoyl)-glycerol + CoA [RHEA:37915]
  hexadecane-1,2-diol + hexadecanoyl-CoA = 2-hydroxyhexadecyl hexadecanoate + CoA [RHEA:38171]
  hexadecan-1-ol + hexadecanoyl-CoA = hexadecyl hexadecanoate + CoA [RHEA:38167]
  1,2-di-(9Z-octadecenoyl)-sn-glycerol + (9Z)-octadecenoyl-CoA = 1,2,3-tri-(9Z-octadecenoyl)-glycerol + CoA [RHEA:38219]
  1,2-di-(9Z-octadecenoyl)-glycerol + (9Z)-octadecenoate + H(+) = 1,2,3-tri-(9Z-octadecenoyl)-glycerol + H2O [RHEA:38379]
  1,2-di-(9Z-octadecenoyl)-sn-glycerol + hexadecanoyl-CoA = 1,2-di-(9Z)-octadecenoyl-3-hexadecanoyl-sn-glycerol + CoA [RHEA:38163]
  hexadecane-1,2-diol + 2 hexadecanoyl-CoA = 1,2-O,O-dihexadecanoyl-1,2-hexadecanediol + 2 CoA [RHEA:38211]
  13-cis-retinol + hexadecanoyl-CoA = 13-cis-retinyl hexadecanoate + CoA [RHEA:55296]
  2-(9Z-octadecenoyl)-glycerol + hexadecanoyl-CoA = 1-hexadecanoyl-2-(9Z-octadecenoyl)-sn-glycerol + CoA [RHEA:38071]
  1-octadecanoyl-2-(5Z,8Z,11Z,14Z-eicosatetraenoyl)-sn-glycerol + (9Z)-octadecenoyl-CoA = 1-octadecanoyl-2-(5Z,8Z,11Z,14Z)-eicosatetraenoyl-3-(9Z)-octadecenoyl-sn-glycerol + CoA [RHEA:38307]
  1-O-(9Z-octadecenyl)-glycerol + (9Z)-octadecenoyl-CoA = 1-O-(9Z-octadecyl)-3-(9Z-octadecenoyl)-glycerol + CoA [RHEA:55340]
  all-trans-retinol + an acyl-CoA = an all-trans-retinyl ester + CoA [RHEA:11488]
Member: retinol O-fatty-acyltransferase (EC 2.3.1.76); diacylglycerol O-acyltransferase (EC 2.3.1.20). Genes: ENSKMAG00000009340.1 (A0A3Q3A7W2)
  1,2-di-(9Z-octadecenoyl)-glycerol + (9Z)-octadecenoate + H(+) = 1,2,3-tri-(9Z-octadecenoyl)-glycerol + H2O [RHEA:38379]
  1-octadecanoyl-2-(5Z,8Z,11Z,14Z-eicosatetraenoyl)-sn-glycerol + (9Z)-octadecenoyl-CoA = 1-octadecanoyl-2-(5Z,8Z,11Z,14Z)-eicosatetraenoyl-3-(9Z)-octadecenoyl-sn-glycerol + CoA [RHEA:38307]
  1-O-(9Z-octadecyl)-3-(9Z-octadecenoyl)-glycerol + (9Z)-octadecenoyl-CoA = 1-O-(9Z-octadecenyl)-2,3-di-(9Z-octadecenoyl)glycerol + CoA [RHEA:55344]
  all-trans-retinol + an acyl-CoA = an all-trans-retinyl ester + CoA [RHEA:11488]
  hexadecane-1,2-diol + 2 hexadecanoyl-CoA = 1,2-O,O-dihexadecanoyl-1,2-hexadecanediol + 2 CoA [RHEA:38211]
  13-cis-retinol + hexadecanoyl-CoA = 13-cis-retinyl hexadecanoate + CoA [RHEA:55296]
  1,2-di-(9Z-octadecenoyl)-sn-glycerol + (9Z)-octadecenoyl-CoA = 1,2,3-tri-(9Z-octadecenoyl)-glycerol + CoA [RHEA:38219]
  1,3-di-(9Z-octadecenoyl)-glycerol + (9Z)-octadecenoyl-CoA = 1,2,3-tri-(9Z-octadecenoyl)-glycerol + CoA [RHEA:38435]
  2-(9Z-octadecenoyl)-glycerol + hexadecanoyl-CoA = 1-hexadecanoyl-2-(9Z-octadecenoyl)-sn-glycerol + CoA [RHEA:38071]
  hexadecane-1,2-diol + hexadecanoyl-CoA = 2-hydroxyhexadecyl hexadecanoate + CoA [RHEA:38171]
  1,2-di-(9Z-octadecenoyl)-sn-glycerol + hexadecanoyl-CoA = 1,2-di-(9Z)-octadecenoyl-3-hexadecanoyl-sn-glycerol + CoA [RHEA:38163]
  all-trans-retinol + hexadecanoyl-CoA = all-trans-retinyl hexadecanoate + CoA [RHEA:38175]
  2,3-di-(9Z)-octadecenoyl-sn-glycerol + (9Z)-octadecenoyl-CoA = 1,2,3-tri-(9Z-octadecenoyl)-glycerol + CoA [RHEA:38439]
  an acyl-CoA + a 1,2-diacyl-sn-glycerol = a triacyl-sn-glycerol + CoA [RHEA:10868]
  2-(9Z-octadecenoyl)-glycerol + (9Z)-octadecenoyl-CoA = 1,2-di-(9Z-octadecenoyl)-sn-glycerol + CoA [RHEA:37911]
  1-(9Z-octadecenoyl)-glycerol + (9Z)-octadecenoyl-CoA = 1,2-di-(9Z-octadecenoyl)-glycerol + CoA [RHEA:37915]
  hexadecan-1-ol + hexadecanoyl-CoA = hexadecyl hexadecanoate + CoA [RHEA:38167]
  1-O-(9Z-octadecenyl)-glycerol + (9Z)-octadecenoyl-CoA = 1-O-(9Z-octadecyl)-3-(9Z-octadecenoyl)-glycerol + CoA [RHEA:55340]
Member: diacylglycerol kinase (ATP) (EC 2.7.1.107). Genes: ENSKMAG00000004995.1 (A0A3Q2ZSA9), ENSKMAG00000004854.1 (A0A3Q2ZTE4), ENSKMAG00000012752.1 (A0A3Q3AL90), ENSKMAG00000014029.1 (A0A3Q3AR69), ENSKMAG00000016391.1 (A0A3Q3GEE5)
  1,2-di-(9Z-octadecenoyl)-sn-glycerol + ATP = 1,2-di-(9Z-octadecenoyl)-sn-glycero-3-phosphate + ADP + H(+) [RHEA:40327]
  a 1,2-diacyl-sn-glycerol + ATP = a 1,2-diacyl-sn-glycero-3-phosphate + ADP + H(+) [RHEA:10272]
Member: diacylglycerol kinase (ATP) (EC 2.7.1.107). Genes: ENSKMAG00000021270.1 (A0A3Q3BQI2)
  1,2-di-(9Z-octadecenoyl)-sn-glycerol + ATP = 1,2-di-(9Z-octadecenoyl)-sn-glycero-3-phosphate + ADP + H(+) [RHEA:40327]
  a 1,2-diacyl-sn-glycerol + ATP = a 1,2-diacyl-sn-glycero-3-phosphate + ADP + H(+) [RHEA:10272]
  1-octadecanoyl-2-(5Z,8Z,11Z,14Z-eicosatetraenoyl)-sn-glycerol + ATP = 1-octadecanoyl-2-(5Z,8Z,11Z,14Z-eicosatetraenoyl)-sn-glycero-3-phosphate + ADP + H(+) [RHEA:40323]
Member: diacylglycerol kinase (ATP) (EC 2.7.1.107). Genes: ENSKMAG00000015645.1 (A0A3Q3AWZ3), ENSKMAG00000020270.1 (A0A3Q3BBU2)
  1,2-di-(9Z-octadecenoyl)-sn-glycerol + ATP = 1,2-di-(9Z-octadecenoyl)-sn-glycero-3-phosphate + ADP + H(+) [RHEA:40327]
  a 1,2-diacyl-sn-glycerol + ATP = a 1,2-diacyl-sn-glycero-3-phosphate + ADP + H(+) [RHEA:10272]
  1-octadecanoyl-2-(5Z,8Z,11Z,14Z-eicosatetraenoyl)-sn-glycerol + ATP = 1-octadecanoyl-2-(5Z,8Z,11Z,14Z-eicosatetraenoyl)-sn-glycero-3-phosphate + ADP + H(+) [RHEA:40323]
  1,2-didecanoyl-sn-glycerol + ATP = 1,2-didecanoyl-sn-glycero-3-phosphate + ADP + H(+) [RHEA:43428]
